A KEGG organism pathway
Organism: Mesoplasma tabanidae (Prokaryotes > Bacteria > Mycoplasmatota > Mesoplasma)
Projected from a reference pathway through KEGG orthologs, so not all of it need apply to this organism.

Reactions:
- L-Aspartate => N6-(1,2-Dicarboxyethyl)-AMP. GTP + IMP + L-Aspartate <=> GDP + Orthophosphate + N6-(1,2-Dicarboxyethyl)-AMP (R01135, EC 6.3.4.4). Catalysed by adenylosuccinate synthase: purA (MTABA_v1c00750).
- N6-(1,2-Dicarboxyethyl)-AMP => Fumarate. N6-(1,2-Dicarboxyethyl)-AMP <=> Fumarate + AMP (R01083, EC 4.3.2.2). Catalysed by adenylosuccinate lyase: purB (MTABA_v1c00770).

The pathway described above: Alanine, aspartate and glutamate metabolism - Mesoplasma tabanidae
KEGG pathway mtab00250
Class: Metabolism > Amino acid metabolism
